Organism: Streptomyces nigrescens. Proteins placed by automatic annotation (unreviewed entries).

Sub-pathway: L-glutamate from L-proline
Step 1 of 2: proline dehydrogenase (EC 1.5.5.2). Genes: Sliba_23340 (A0A640TH72)
  L-proline + a quinone = (S)-1-pyrroline-5-carboxylate + a quinol + H(+) [RHEA:23784]
Step 2 of 2: L-glutamate gamma-semialdehyde dehydrogenase (EC 1.2.1.88). Genes: pruA (Sliba_23330, A0A640TFB5)
  L-glutamate 5-semialdehyde + NAD(+) + H2O = L-glutamate + NADH + 2 H(+) [RHEA:30235]

Pathway: L-proline degradation into L-glutamate (amino-acid degradation) in Streptomyces nigrescens.
